UGT3A2
Organism: Homo sapiens

Predicted complexes listed under this subunit:
1. HTR3B, CHRNE, UGT3A2 [hu.MAP3]
2. UGT3A2, NCEH1, ST6GALNAC3, C1GALT1 [hu.MAP3]